Tetrahydrofolate biosynthesis in Desulfosudis oleivorans Hxd3

Class: Cofactor biosynthesis. Proteins placed by automatic annotation (unreviewed entries).

Sub-pathway: 7,8-dihydrofolate from 2-amino-4-hydroxy-6-hydroxymethyl-7,8-dihydropteridine diphosphate and 4-aminobenzoate
Step 1 of 2: dihydropteroate synthase (EC 2.5.1.15). Genes: Dole_3045 (A8ZZH6)
  (7,8-dihydropterin-6-yl)methyl diphosphate + 4-aminobenzoate = 7,8-dihydropteroate + diphosphate [RHEA:19949]
Step 2 of 2: tetrahydrofolate synthase (EC 6.3.2.17); dihydrofolate synthase (EC 6.3.2.12). Genes: Dole_0467 (A8ZTL3)
  (6S)-5,6,7,8-tetrahydrofolyl-(gamma-L-Glu)(n) + L-glutamate + ATP = (6S)-5,6,7,8-tetrahydrofolyl-(gamma-L-Glu)(n+1) + ADP + phosphate + H(+) [RHEA:10580]
  7,8-dihydropteroate + L-glutamate + ATP = 7,8-dihydrofolate + ADP + phosphate + H(+) [RHEA:23584]
  (6R)-5,10-methylenetetrahydrofolyl-(gamma-L-Glu)(n) + L-glutamate + ATP = (6R)-5,10-methylenetetrahydrofolyl-(gamma-L-Glu)(n+1) + ADP + phosphate + H(+) [RHEA:51912]
  10-formyltetrahydrofolyl-(gamma-L-Glu)(n) + L-glutamate + ATP = 10-formyltetrahydrofolyl-(gamma-L-Glu)(n+1) + ADP + phosphate + H(+) [RHEA:51904]

Not placed at a step:
Other members. Genes: Dole_2488 (A8ZW58)
